pyrimidine deoxyribonucleosides salvage

Organism: Anacardium occidentale
Source: CashewCyc enzyme list, placed on PMN pathways by enzyme name (computationally predicted pathway/genome database)

Identifier: PWY-7199
Pathway class: Pyrimidine Nucleotide Salvage
Part of: superpathway of pyrimidine deoxyribonucleoside salvage
Linked pathways: dTMP -> pyrimidine deoxyribonucleotide phosphorylation; dCMP -> pyrimidine deoxyribonucleotide phosphorylation
Evidence in the reference record: computational

Summary (from the reference record of this pathway):
General Background Deoxyribonucleotides are synthesised de novo at the diphosphate level through reduction of the 2’-hydroxyl group of the corresponding ribonucleotides (see pyrimidine deoxyribonucleotides de novo biosynthesis I). This reduction is mediated by the key enzyme ribonucleoside-diphosphate reductase. The de novo synthesis of ribonucleotides is very expensive, and organisms have adapted to salvage potential precursors from their environment. Since nucleotides can not be imported into the cell due to the negative charge of the phosphate groups, salvage is limited to free bases and nucleosides. Salvage is very important for many types of organisms and cells. It has been shown that in quiescent or terminally differentiated mammalian cells, resting in the G0 phase, ribonucleotide reductase is not produced due to a block during transcription and the cells rely on salvage for deoxyribonucleotides for DNA repair [PMID 3044582, 1696835]. Similarly, the salvage pathway is the sole provider of deoxyribonucleotides to be used in DNA repair or mitochondrial DNA replication in G1 cells. Studies with the plant Arabidopsis thaliana showed that uracil salvage is necessary for early development [PMID 19563437] and that uridine salvage plays a crucial role in photoassimilate allocation and partioning [PMID 21828290]. The deoxyribonucleosides enter through the cell membrane by facilitated diffusion via a low affinity, high capacity, non-concentrative nucleoside carrier protein with a wide specificity, possessed by almost all animal cells [PMID 3048401]. The next step in the salvage pathway is the phosphorylation of the nucleosides to monophosphates. Once phosphorylation occurs, the nucleotides are trapped intracellularly due to their negative charge. About This Pathway Deoxyribonucleoside kinases salvage deoxyribonucleosides by phosphorylating them at the 5' position. The key enzymes in the salvage of pyrimidine deoxyribonucleosides are thymidine kinase (EC 2.7.1.21) (which also phosphorylates deoxyuridine) and deoxycytidine kinase (EC 2.7.1.74). This salvage pathway is well characterized in bacteria [PMID 402352], mammals [PMID 7494863], and plants [PMID 22897443]. Mammalian cells contain both of these kinases. In humans deoxycytidine kinase is encoded by the DCK gene, while two isozymes, encoded by TK1 and TK2, catalyze thymidine kinase activity [PMID 6281270, 8380161]. Arabidopsis thaliana posseses two thymidine kinase genes (TK1a and TK1b), and a broad substrate range deoxynucleoside kinase encoded by a single DNK gene that can phosphorylate both 2'-deoxyuridine and 2'-deoxycytidine [PMID 22897443]. Most eubacteria also employ this salvage pathway. However, some organisms, including Escherichia coli and Salmonella enterica enterica serovar Typhi, lack the enzyme that phosphorylates deoxycytidine. The yeast Saccharomyces cerevisiae does not have any deoxyribonucleoside kinases, and thus does not possess this pathway. In addition to these two kinases, the pathway also shows how 2'-deoxycytidine can be salvaged for the synthesis of deoxythymidine nucleotides. This is enabled by deamination to 2'-deoxyuridine, followed by phosphorylation by thymidine kinase to form dUMP. The latter can be converted directly to dTMP by the action of thymidylate synthase (EC 2.1.1.45).

Steps:
1. H+ + H2O + 2'-deoxycytidine => 2'-deoxyuridine + ammonium (EC 3.5.4.5; CYTIDEAM-RXN)
   enzyme: deoxycytidine deaminase, encoded by Anaoc.1142s0001, Anaoc.0019s0561, Anaoc.0013s0738
2. 2'-deoxyuridine + ATP => H+ + dUMP + ADP (EC 2.7.1.145, 2.7.1.21; DURIDKI-RXN)
   no enzyme is linked to this step in the database
3. a 5,10-methylenetetrahydrofolate + dUMP => dTMP + a 7,8-dihydrofolate (EC 2.1.1.45; THYMIDYLATESYN-RXN)
   enzyme: thymidylate synthase, encoded by Anaoc.0601s0009, Anaoc.0003s1577, Anaoc.0011s0540
4. thymidine + ATP => H+ + dTMP + ADP (EC 2.7.1.145, 2.7.1.21; THYKI-RXN)
   enzyme: thymidine kinase, encoded by Anaoc.0008s1555, Anaoc.0002s0326, Anaoc.0006s0892, Anaoc.0008s1554, Anaoc.0016s0058, Anaoc.0010s1243
5. 2'-deoxycytidine + a nucleoside triphosphate => dCMP + a nucleoside diphosphate + H+ (EC 2.7.1.74; DEOXYCYTIDINE-KINASE-RXN)
   enzyme: 2'-deoxycytidine kinase, encoded by Anaoc.0009s1308, Anaoc.0012s0120, Anaoc.1151s0001
   follows step 1

Genes (15): Anaoc.1142s0001, Anaoc.0019s0561, Anaoc.0013s0738, Anaoc.0601s0009, Anaoc.0003s1577, Anaoc.0011s0540, Anaoc.0008s1555, Anaoc.0002s0326, Anaoc.0006s0892, Anaoc.0008s1554, Anaoc.0016s0058, Anaoc.0010s1243, Anaoc.0009s1308, Anaoc.0012s0120, Anaoc.1151s0001
